EIF5A hypusination in Pan troglodytes

Class: Protein modification. Proteins placed by automatic annotation (unreviewed entries).

Member: deoxyhypusine monooxygenase (EC 1.14.99.29). Genes: DOHH (K7BVA4)
  [eIF5A protein]-deoxyhypusine + AH2 + O2 = [eIF5A protein]-hypusine + A + H2O [RHEA:14101]
Other members. Genes: DOHH (A0ACM8R5X3)
